Path2Models BMID000000141109: Porphyrin and chlorophyll metabolism
Organism: Sulcia muelleri (strain DMIN)
1 reaction.
The model assigns no subsystems; reactions are grouped by the KEGG pathway of their KEGG reaction, so a group may be only a fragment of its pathway. Arrows are two-way because the pipeline did not curate directions.

1. L-glutamate:tRNA(Glu) ligase (AMP-forming) (MNXR48752_i), EC 6.1.1.17, 6.1.1.24
   ATP + L-glutamate + tRNA(Glu) ⇌ diphosphate(3-) + AMP + L-glutamyl-tRNA(Glu)  (intracellular)
   KEGG R05578